Propanoyl-CoA degradation in Methylorubrum populi BJ001

Class: Metabolic intermediate metabolism. Proteins placed by automatic annotation (unreviewed entries).

Sub-pathway: succinyl-CoA from propanoyl-CoA
Step 1 of 3: propionyl-CoA carboxylase (EC 6.4.1.3). Genes: Mpop_3181 (B1ZHL5)
  propanoyl-CoA + hydrogencarbonate + ATP = (S)-methylmalonyl-CoA + ADP + phosphate + H(+) [RHEA:23720]
